Organism: Mus musculus
Source: Rat Genome Database disease ontology annotations
Evidence codes: ISO sequence orthology

Genes annotated directly (5):
- Alg10 (ALG10 alpha-1,2-glucosyltransferase): ISO from CTD | susceptibility, ISO from OMIM
- Kcnh2 (potassium voltage-gated channel, subfamily H (eag-related), member 2): ISO from CTD; ISO from OMIM; ISO from ClinVar PMID:10086971; 2 more
- Lrp12 (low density lipoprotein-related protein 12): ISO from ClinVar PMID:25741868
- Scn5a (sodium channel, voltage-gated, type V, alpha): ISO from ClinVar PMID:18378609
- Snta1 (syntrophin, acidic 1): ISO from ClinVar

Disease: long QT syndrome 2
A long QT syndrome that has material basis in dominant inheritance of mutation in the KCNH2 gene on chromosome 7q36.1.
Identifier: DOID:0110645
Synonyms: KCNH2-RELATED LONG QT SYNDROME; LONG QT SYNDROME, BRADYCARDIA-INDUCED; LQT2
Parent terms: is a autosomal dominant disease; is a digenic disease; is a long QT syndrome
